One carbon pool by folate - Moorena producens
KEGG pathway mpro00670
Organism: Moorena producens (Prokaryotes > Bacteria > Cyanobacteriota > Moorena)
Genes are placed on KEGG's reference pathway by orthology. The organism may not use every step.
Class: Metabolism > Metabolism of cofactors and vitamins

C1-unit interconversion, prokaryotes (module M00140, partly present)
1. Tetrahydrofolate <=> 5,10-Methylenetetrahydrofolate. 5,10-Methylenetetrahydrofolate + Glycine + H2O <=> Tetrahydrofolate + L-Serine (R00945, EC 2.1.2.1). Catalysed by glycine hydroxymethyltransferase: glyA (BJP34_31645).
2. 5,10-Methylenetetrahydrofolate <=> 5,10-Methenyltetrahydrofolate. 5,10-Methylenetetrahydrofolate + NADP+ <=> 5,10-Methenyltetrahydrofolate + NADPH (R01220, EC 1.5.1.5). Catalysed by methylenetetrahydrofolate dehydrogenase (NADP+) / methenyltetrahydrofolate cyclohydrolase: BJP34_29755.
3. 5,10-Methenyltetrahydrofolate <=> 10-Formyltetrahydrofolate. 5,10-Methenyltetrahydrofolate + H2O <=> 10-Formyltetrahydrofolate + H+ (R01655, EC 3.5.4.9). Catalysed by methylenetetrahydrofolate dehydrogenase (NADP+) / methenyltetrahydrofolate cyclohydrolase: BJP34_29755.
4. 10-Formyltetrahydrofolate <=> Tetrahydrofolate. Reaction R00943. No gene is listed for this step.

Further reactions
* 5-Methyltetrahydrofolate <=> Tetrahydrofolate. 5-Methyltetrahydrofolate + L-Homocysteine <=> Tetrahydrofolate + L-Methionine (R00946, EC 2.1.1.13). Catalysed by 5-methyltetrahydrofolate--homocysteine methyltransferase: BJP34_29405, BJP34_11105.
* Tetrahydrofolate <=> 5,10-Methylenetetrahydrofolate. [Protein]-S8-aminomethyldihydrolipoyllysine + Tetrahydrofolate <=> Dihydrolipoylprotein + 5,10-Methylenetetrahydrofolate + Ammonia (R04125, EC 2.1.2.10). Catalysed by glycine cleavage system T protein (aminomethyltransferase): BJP34_09330.
* 5,10-Methylenetetrahydrofolate <=> Dihydrofolate. dUMP + 5,10-Methylenetetrahydrofolate <=> Dihydrofolate + dTMP (R02101, EC 2.1.1.45). Catalysed by thymidylate synthase: BJP34_11005.
* 5,10-Methylenetetrahydrofolate => 5-Methyltetrahydrofolate. 5-Methyltetrahydrofolate + NAD+ <=> 5,10-Methylenetetrahydrofolate + NADH + H+ (R07168, EC 1.5.1.54). Catalysed by methylenetetrahydrofolate reductase (NADH): BJP34_20465.
* 5,10-Methenyltetrahydrofolate => Folinic acid. Folinic acid <=> 5,10-Methenyltetrahydrofolate + H2O (R02300, EC 2.1.2.10). Catalysed by glycine cleavage system T protein (aminomethyltransferase): BJP34_09330.
* Folinic acid => 5,10-Methenyltetrahydrofolate. ATP + Folinic acid + H+ <=> ADP + Orthophosphate + 5,10-Methenyltetrahydrofolate (R02301, EC 6.3.3.2). Catalysed by 5-formyltetrahydrofolate cyclo-ligase: BJP34_33830.
* 5,10-Methenyltetrahydrofolate => Tetrahydrofolate. 5'-Phosphoribosylglycinamide + 5,10-Methenyltetrahydrofolate + H2O <=> 5'-Phosphoribosyl-N-formylglycinamide + Tetrahydrofolate (R04326, EC 2.1.2.2). Catalysed by phosphoribosylglycinamide formyltransferase 1: BJP34_29180.
* 10-Formyltetrahydrofolate => Tetrahydrofolate. L-Methionyl-tRNA + 10-Formyltetrahydrofolate <=> Tetrahydrofolate + N-Formylmethionyl-tRNA (R03940, EC 2.1.2.9). Catalysed by methionyl-tRNA formyltransferase: BJP34_01000.
* 10-Formyltetrahydrofolate <=> Tetrahydrofolate. 10-Formyltetrahydrofolate + 5'-Phosphoribosylglycinamide <=> Tetrahydrofolate + 5'-Phosphoribosyl-N-formylglycinamide (R04325, EC 2.1.2.2). Catalysed by phosphoribosylglycinamide formyltransferase 1: BJP34_29180.
* 10-Formyltetrahydrofolate <=> Tetrahydrofolate. 10-Formyltetrahydrofolate + 1-(5'-Phosphoribosyl)-5-amino-4-imidazolecarboxamide <=> Tetrahydrofolate + 1-(5'-Phosphoribosyl)-5-formamido-4-imidazolecarboxamide (R04560, EC 2.1.2.3). Catalysed by phosphoribosylaminoimidazolecarboxamide formyltransferase / IMP cyclohydrolase: BJP34_21320.

Modules complete in this genome
* Glycine cleavage system (M00621)
